Chorismate biosynthesis in Candidatus Magnetobacterium bavaricum

Class: Metabolic intermediate biosynthesis. Proteins placed by automatic annotation (unreviewed entries).

Sub-pathway: chorismate from D-erythrose 4-phosphate and phosphoenolpyruvate
Step 2 of 7: 3-dehydroquinate synthase (EC 4.2.3.4). Genes: aroB (MBAV_002384, A0A0F3GXK2)
  7-phospho-2-dehydro-3-deoxy-D-arabino-heptonate = 3-dehydroquinate + phosphate [RHEA:21968]
Step 3 of 7: 3-dehydroquinate dehydratase (EC 4.2.1.10). Genes: aroD (MBAV_002234, A0A0F3GUM9)
  3-dehydroquinate = 3-dehydroshikimate + H2O [RHEA:21096]
Step 4 of 7: shikimate dehydrogenase (NADP(+)) (EC 1.1.1.25). Genes: aroE (MBAV_003029, A0A0F3GSE0), aroE (MBAV_002240, A0A0F3GUB0)
  shikimate + NADP(+) = 3-dehydroshikimate + NADPH + H(+) [RHEA:17737]
Step 5 of 7: shikimate kinase (EC 2.7.1.71). Genes: aroK (MBAV_001493, A0A0F3GWH5)
  shikimate + ATP = 3-phosphoshikimate + ADP + H(+) [RHEA:13121]
Step 6 of 7: 3-phosphoshikimate 1-carboxyvinyltransferase (EC 2.5.1.19). Genes: aroA (MBAV_002771, A0A0F3GT51)
  3-phosphoshikimate + phosphoenolpyruvate = 5-O-(1-carboxyvinyl)-3-phosphoshikimate + phosphate [RHEA:21256]
Step 7 of 7: chorismate synthase (EC 4.2.3.5). Genes: aroC (MBAV_001494, A0A0F3GWQ1)
  5-O-(1-carboxyvinyl)-3-phosphoshikimate = chorismate + phosphate [RHEA:21020]
